Purine synthesis in Lactobacillus delbrueckii subsp lactis DSM 20072
Subsystem of AGORA2 Lactobacillus delbrueckii subsp lactis DSM 20072, a genome-scale metabolic model of Lactobacillus delbrueckii subsp lactis DSM 20072, version 2.01. It holds 11 reactions and 11 genes.
Reactions are grouped by the subsystem they have in other AGORA2 strains.

reaction | equation | compartment | EC | gene rule | PMID
ADSL1r: adenylsuccinate lyase | N6-(1,2-Dicarboxyethyl)-AMP ⇌ AMP + Fumarate | cytoplasm | 4.3.2.2 | HMPREF5505_RS01915 or HMPREF5505_RS01915 | -
ADSL2r: adenylosuccinate lyase | (S)-2-[5-Amino-1-(5-phospho-D-ribosyl)imidazole-4-carboxamido]succinate ⇌ 5-Amino-1-(5-Phospho-D-ribosyl)imidazole-4-carboxamide + Fumarate | cytoplasm | 4.3.2.2 | HMPREF5505_RS01915 | -
AICAMPRT: 1-(5-Phosphoribosyl)-5-amino-4-imidazolecarboxamide:pyrophosphate phosphoribosyltransferase | 5-Amino-4-imidazolecarboxyamide + 5-Phospho-alpha-D-ribose 1-diphosphate → 5-Amino-1-(5-Phospho-D-ribosyl)imidazole-4-carboxamide + H+ + Diphosphate | cytoplasm | - | HMPREF5505_RS01380 | -
AIRC3: phosphoribosylaminoimidazole carboxylase (mutase rxn) | 5-amino-1-(5-phospho-D-ribosyl)imidazole-4-carboxylate ⇌ 5-phosphoribosyl-5-carboxyaminoimidazole | cytoplasm | 5.4.99.18 | HMPREF5505_RS01925 | -
GLUPRT: Glutamine Phosphoribosyldiphosphate Amidotransferase | L-glutamine + H2O + 5-Phospho-alpha-D-ribose 1-diphosphate → L-glutamate + Diphosphate + 5-Phospho-beta-D-ribosylamine | cytoplasm | 2.4.2.14 | HMPREF5505_RS01890 | -
PRAGS: phosphoribosylglycinamide synthetase | ATP + Glycine + 5-Phospho-beta-D-ribosylamine → ADP + N1-(5-Phospho-D-ribosyl)glycinamide + H+ + phosphate | cytoplasm | 6.3.4.13 | HMPREF5505_RS01870 | -
GARFTi: phosphoribosylglycinamide formyltransferase, irreversible | 10-Formyltetrahydrofolate + N1-(5-Phospho-D-ribosyl)glycinamide → N2-Formyl-N1-(5-phospho-D-ribosyl)glycinamide + H+ + 5,6,7,8-Tetrahydrofolate | cytoplasm | 2.1.2.2 | - | -
PRFGS: Phosphoribosylformylglycinamidine Synthase | ATP + N2-Formyl-N1-(5-phospho-D-ribosyl)glycinamide + L-glutamine + H2O → ADP + 2-(Formamido)-N1-(5-phospho-D-ribosyl)acetamidine + L-glutamate + H+ + phosphate | cytoplasm | 6.3.5.3 | HMPREF5505_RS01895 and HMPREF5505_RS01900 and HMPREF5505_RS01905 | -
PRAIS: phosphoribosylaminoimidazole synthase | ATP + 2-(Formamido)-N1-(5-phospho-D-ribosyl)acetamidine → ADP + 5-amino-1-(5-phospho-D-ribosyl)imidazole + 2 H+ + phosphate | cytoplasm | 6.3.3.1 | HMPREF5505_RS01885 | -
AIRC2: phosphoribosylaminoimidazole carboxylase | 5-amino-1-(5-phospho-D-ribosyl)imidazole + ATP + Bicarbonate → 5-phosphoribosyl-5-carboxyaminoimidazole + ADP + H+ + phosphate | cytoplasm | 6.3.4.18 | HMPREF5505_RS01920 | -
PRASCSi: phosphoribosylaminoimidazolesuccinocarboxamide synthase | 5-amino-1-(5-phospho-D-ribosyl)imidazole-4-carboxylate + L-aspartate + ATP → (S)-2-[5-Amino-1-(5-phospho-D-ribosyl)imidazole-4-carboxamido]succinate + ADP + H+ + phosphate | cytoplasm | 6.3.2.6 | HMPREF5505_RS01910 | -